ubiquinol-8 biosynthesis (eukaryotic) in Chordaria linearis
Subsystem of 16bestgem Chordaria linearis, a genome-scale metabolic model of Chordaria linearis. It holds 3 reactions and 5 genes.

1. 2-Octaprenyl-6-methoxy-benzoquinol methylase
   S-adenosyl-L-methionine + 2-methoxy-6-all trans-octaprenyl-1,4-benzoquinol => H+ + S-adenosyl-L-homocysteine + 6-methoxy-3-methyl-2-all-trans-octaprenyl-1,4-benzoquinol  (cytosol)
   Genes: C_linearis_contig18_4366_1

2. Hydroxybenzoate octaprenyltransferase
   all-trans-octaprenyl diphosphate + 4-Hydroxybenzoate => 4-hydroxy-3-octaprenylbenzoate + diphosphate  (cytosol)
   Genes: (C_linearis_contig63_13609_1) or (C_linearis_contig8_15498_1) or (C_linearis_contig8_15497_1)

3. 3-Dimethylubiquinonol 3-methyltransferase
   S-adenosyl-L-methionine + 3-demethylubiquinol-8 => H+ + ubiquinol-8 + S-adenosyl-L-homocysteine  (cytosol)
   Genes: C_linearis_contig84_16115_1

Genes: C_linearis_contig18_4366_1, C_linearis_contig63_13609_1, C_linearis_contig8_15498_1, C_linearis_contig8_15497_1, C_linearis_contig84_16115_1